Organism: Cohnella luojiensis. Proteins placed by automatic annotation (unreviewed entries).

Sub-pathway: glycine from L-serine
Step 1 of 1: glycine hydroxymethyltransferase (EC 2.1.2.1). Genes: glyA (E2980_06065, A0A4Y8M2B4)
  (6R)-5,10-methylene-5,6,7,8-tetrahydrofolate + glycine + H2O = (6S)-5,6,7,8-tetrahydrofolate + L-serine [RHEA:15481]

Pathway: glycine biosynthesis (amino-acid biosynthesis) in Cohnella luojiensis.
